Organism: Ceratophyllum demersum
Source: MapMan bin assignment (PLAZA 5.0)

Genes assigned to this bin (2):
- CDE02G2089
- CDE08G0468

MapMan bin: Protein biosynthesis > ribosome biogenesis > large ribosomal subunit (LSU) > LSU processome > 60S ribosomal subunit cytoplasmic maturation > maturation factor (Sdo1)
Identifier: 17.1.2.2.3.5
Parent bin: Protein biosynthesis > ribosome biogenesis > large ribosomal subunit (LSU) > LSU processome > 60S ribosomal subunit cytoplasmic maturation
